Pathway: Pentose and glucuronate interconversions - Polaribacter cellanae
KEGG pathway pcea00040
Organism: Polaribacter cellanae (Prokaryotes > Bacteria > Bacteroidota > Polaribacter)
Derived from the reference map by orthology, which does not show that the pathway is active here.
Only part of this genome's gene assignments is listed here.
Class: Metabolism > Carbohydrate metabolism

[Reactions]
  UDP-glucose <=> UDP-glucuronate. UDP-glucose + H2O + 2 NAD+ <=> UDP-glucuronate + 2 NADH + 2 H+ (R00286, EC 1.1.1.22). Catalysed by UDPglucose 6-dehydrogenase: J3359_17195.
  2,5-Dioxopentanoate => 2-Oxoglutarate. 2,5-Dioxopentanoate + NADP+ + H2O <=> 2-Oxoglutarate + NADPH + H+ (R00264, EC 1.2.1.26). Catalysed by 2,5-dioxopentanoate dehydrogenase: J3359_05360.
  D-Ribulose 5-phosphate <=> D-Xylulose 5-phosphate (R01529, EC 5.1.3.1). Catalysed by ribulose-phosphate 3-epimerase: J3359_13940.
